Organism: Ampelomyces quisqualis. Proteins placed by automatic annotation (unreviewed entries).

Member: 2-(3-amino-3-carboxypropyl)histidine synthase (EC 2.5.1.108). Genes: BDU57DRAFT_517113 (A0A6A5QQ28)
  L-histidyl-[translation elongation factor 2] + S-adenosyl-L-methionine = 2-[(3S)-amino-3-carboxypropyl]-L-histidyl-[translation elongation factor 2] + S-methyl-5'-thioadenosine + H(+) [RHEA:36783]
Member: diphthine methyl ester synthase (EC 2.1.1.314). Genes: BDU57DRAFT_450596 (A0A6A5QKP8)
  2-[(3S)-amino-3-carboxypropyl]-L-histidyl-[translation elongation factor 2] + 4 S-adenosyl-L-methionine = diphthine methyl ester-[translation elongation factor 2] + 4 S-adenosyl-L-homocysteine + 3 H(+) [RHEA:42652]
Other members. Genes: BDU57DRAFT_524319 (A0A6A5Q9P1), BDU57DRAFT_501729 (A0A6A5QKD4)

Pathway: peptidyl-diphthamide biosynthesis (protein modification) in Ampelomyces quisqualis.
